A KEGG organism pathway
Organism: Arcobacter venerupis (Prokaryotes > Bacteria > Campylobacterota > Arcobacter)
Genes are placed on KEGG's reference pathway by orthology. The organism may not use every step.

Reactions:
L-Asparagine => L-Aspartate. L-Asparagine + H2O <=> L-Aspartate + Ammonia (R00485, EC 3.5.1.1). Catalysed by L-asparaginase: AVENP_2202, ansB (AVENP_2875).
Glycine <=> L-Serine. 5,10-Methylenetetrahydrofolate + Glycine + H2O <=> Tetrahydrofolate + L-Serine (R00945, EC 2.1.2.1). Catalysed by glycine hydroxymethyltransferase: glyA1 (AVENP_0909), glyA2 (AVENP_1185).

Name of this pathway: Cyanoamino acid metabolism - Arcobacter venerupis
KEGG pathway avp00460
Class: Metabolism > Metabolism of other amino acids
